Aminoacyl-tRNA biosynthesis - Tsukamurella tyrosinosolvens
KEGG pathway tsm00970
Organism: Tsukamurella tyrosinosolvens (Prokaryotes > Bacteria > Actinomycetota > Tsukamurella)
Derived from the reference map by orthology, which does not show that the pathway is active here.
Class: Genetic Information Processing > Translation

Reactions
- L-Tyrosine => L-Tyrosyl-tRNA(Tyr). ATP + L-Tyrosine + tRNA(Tyr) <=> AMP + Diphosphate + L-Tyrosyl-tRNA(Tyr) (R02918, EC 6.1.1.1). Catalysed by tyrosyl-tRNA synthetase: ASU32_12905.
- L-Alanine => L-Alanyl-tRNA. ATP + L-Alanine + tRNA(Ala) <=> AMP + Diphosphate + L-Alanyl-tRNA (R03038, EC 6.1.1.7). Catalysed by alanyl-tRNA synthetase: ASU32_10700.
- L-Arginine => L-Arginyl-tRNA(Arg). ATP + L-Arginine + tRNA(Arg) <=> AMP + Diphosphate + L-Arginyl-tRNA(Arg) (R03646, EC 6.1.1.19). Catalysed by arginyl-tRNA synthetase: ASU32_06935.
- L-Asparaginyl-tRNA(Asn) => L-Aspartyl-tRNA(Asn). L-Asparaginyl-tRNA(Asn) + L-Glutamate + Orthophosphate + ADP <=> L-Aspartyl-tRNA(Asn) + L-Glutamine + ATP + H2O (R04212, EC 6.3.5.6). Catalysed by aspartyl-tRNA(Asn)/glutamyl-tRNA(Gln) amidotransferase subunit A: ASU32_16235; aspartyl-tRNA(Asn)/glutamyl-tRNA(Gln) amidotransferase subunit B: ASU32_16185; aspartyl-tRNA(Asn)/glutamyl-tRNA(Gln) amidotransferase subunit C: ASU32_16240.
- L-Cysteine => L-Cysteinyl-tRNA(Cys). ATP + L-Cysteine + tRNA(Cys) <=> AMP + Diphosphate + L-Cysteinyl-tRNA(Cys) (R03650, EC 6.1.1.16). Catalysed by cysteinyl-tRNA synthetase: ASU32_03125.
- Glutaminyl-tRNA => L-Glutamyl-tRNA(Gln). Glutaminyl-tRNA + L-Glutamate + Orthophosphate + ADP <=> L-Glutamyl-tRNA(Gln) + L-Glutamine + ATP + H2O (R03905, EC 6.3.5.7). Catalysed by aspartyl-tRNA(Asn)/glutamyl-tRNA(Gln) amidotransferase subunit A: ASU32_16235; aspartyl-tRNA(Asn)/glutamyl-tRNA(Gln) amidotransferase subunit B: ASU32_16185; aspartyl-tRNA(Asn)/glutamyl-tRNA(Gln) amidotransferase subunit C: ASU32_16240.
- Glycine => Glycyl-tRNA(Gly). ATP + Glycine + tRNA(Gly) <=> AMP + Diphosphate + Glycyl-tRNA(Gly) (R03654, EC 6.1.1.14). Catalysed by glycyl-tRNA synthetase: ASU32_15320.
- L-Histidine => L-Histidyl-tRNA(His). ATP + L-Histidine + tRNA(His) <=> AMP + Diphosphate + L-Histidyl-tRNA(His) (R03655, EC 6.1.1.21). Catalysed by histidyl-tRNA synthetase: ASU32_10580.
- L-Isoleucine => L-Isoleucyl-tRNA(Ile). ATP + L-Isoleucine + tRNA(Ile) <=> AMP + Diphosphate + L-Isoleucyl-tRNA(Ile) (R03656, EC 6.1.1.5). Catalysed by isoleucyl-tRNA synthetase: ASU32_14490.
- L-Leucine => L-Leucyl-tRNA. ATP + L-Leucine + tRNA(Leu) <=> AMP + Diphosphate + L-Leucyl-tRNA (R03657, EC 6.1.1.4). Catalysed by leucyl-tRNA synthetase: ASU32_23900.
- L-Lysine => L-Lysyl-tRNA. ATP + L-Lysine + tRNA(Lys) <=> AMP + Diphosphate + L-Lysyl-tRNA (R03658, EC 6.1.1.6). Catalysed by lysyl-tRNA synthetase, class I: ASU32_02995; lysyl-tRNA synthetase, class II: ASU32_09425.
- L-Methionine => L-Methionyl-tRNA. ATP + L-Methionine + tRNA(Met) <=> AMP + Diphosphate + L-Methionyl-tRNA (R03659, EC 6.1.1.10). Catalysed by methionyl-tRNA synthetase: ASU32_05320.
- L-Methionyl-tRNA + 10-Formyltetrahydrofolate <=> Tetrahydrofolate + N-Formylmethionyl-tRNA (R03940, EC 2.1.2.9). Catalysed by methionyl-tRNA formyltransferase: ASU32_14180, ASU32_21055.
- L-Phenylalanine => L-Phenylalanyl-tRNA(Phe). ATP + L-Phenylalanine + tRNA(Phe) <=> AMP + Diphosphate + L-Phenylalanyl-tRNA(Phe) (R03660, EC 6.1.1.20). Catalysed by phenylalanyl-tRNA synthetase alpha chain: ASU32_13075; phenylalanyl-tRNA synthetase beta chain: ASU32_13070.
- L-Proline => L-Prolyl-tRNA(Pro). ATP + L-Proline + tRNA(Pro) <=> AMP + Diphosphate + L-Prolyl-tRNA(Pro) (R03661, EC 6.1.1.15). Catalysed by prolyl-tRNA synthetase: ASU32_09250.
- L-Serine => L-Seryl-tRNA(Ser). ATP + L-Serine + tRNA(Ser) <=> AMP + Diphosphate + L-Seryl-tRNA(Ser) (R03662, EC 6.1.1.11). Catalysed by seryl-tRNA synthetase: ASU32_01425.
- L-Threonine => L-Threonyl-tRNA(Thr). ATP + L-Threonine + tRNA(Thr) <=> AMP + Diphosphate + L-Threonyl-tRNA(Thr) (R03663, EC 6.1.1.3). Catalysed by threonyl-tRNA synthetase: ASU32_10390.
- L-Tryptophan => L-Tryptophanyl-tRNA(Trp). ATP + L-Tryptophan + tRNA(Trp) <=> AMP + Diphosphate + L-Tryptophanyl-tRNA(Trp) (R03664, EC 6.1.1.2). Catalysed by tryptophanyl-tRNA synthetase: ASU32_18300.
- L-Valine => L-Valyl-tRNA(Val). ATP + L-Valine + tRNA(Val) <=> AMP + Diphosphate + L-Valyl-tRNA(Val) (R03665, EC 6.1.1.9). Catalysed by valyl-tRNA synthetase: ASU32_08300.
- L-Aspartate => L-Aspartyl-tRNA(Asp). tRNA(Asp) + L-Aspartate + ATP <=> L-Aspartyl-tRNA(Asp) + Diphosphate + AMP (R05577, EC 6.1.1.12). Catalysed by aspartyl-tRNA synthetase: ASU32_10670.
- L-Glutamate => L-Glutamyl-tRNA(Glu). tRNA(Glu) + L-Glutamate + ATP <=> L-Glutamyl-tRNA(Glu) + Diphosphate + AMP (R05578, EC 6.1.1.17). Catalysed by glutamyl-tRNA synthetase: ASU32_15945, ASU32_22815.
- L-Serine => L-Seryl-tRNA(Sec). ATP + L-Serine + tRNA(Sec) <=> AMP + Diphosphate + L-Seryl-tRNA(Sec) (R08218, EC 6.1.1.11). Catalysed by seryl-tRNA synthetase: ASU32_01425.
- L-Seryl-tRNA(Sec) => L-Selenocysteinyl-tRNA(Sec). L-Seryl-tRNA(Sec) + Selenophosphoric acid <=> L-Selenocysteinyl-tRNA(Sec) + Orthophosphate (R08219, EC 2.9.1.1). Catalysed by L-seryl-tRNA(Ser) seleniumtransferase: ASU32_06280.

Other genes on the map
- ASU32_00075: tRNA-Ala [K14218]
- ASU32_05145: tRNA-Ala [K14218]
- ASU32_17100: tRNA-Ala [K14218]
- ASU32_04630: tRNA-Arg [K14219]
- ASU32_06930: tRNA-Arg [K14219]
- ASU32_07620: tRNA-Arg [K14219]
- ASU32_22935: tRNA-Arg [K14219]
- ASU32_15240: tRNA-Asn [K14220]
- ASU32_20070: tRNA-Asp [K14221]
- ASU32_10265: tRNA-Cys [K14222]
- ASU32_05505: tRNA-Gln [K14223]
- ASU32_15940: tRNA-Gln [K14223]
- ASU32_15930: tRNA-Glu [K14224]
- ASU32_15935: tRNA-Glu [K14224]
- ASU32_20075: tRNA-Glu [K14224]
- ASU32_02445: tRNA-Gly [K14225]
- ASU32_08155: tRNA-Gly [K14225]
- ASU32_10235: tRNA-Gly [K14225]
- ASU32_10270: tRNA-Gly [K14225]
- ASU32_07570: tRNA-His [K14226]
- ASU32_00070: tRNA-Ile [K14227]
- ASU32_00170: tRNA-Leu [K14228]
- ASU32_05720: tRNA-Leu [K14228]
- ASU32_07390: tRNA-Leu [K14228]
- ASU32_11590: tRNA-Leu [K14228]
- ASU32_13705: tRNA-Leu [K14228]
- ASU32_07510: tRNA-Lys [K14229]
- ASU32_20105: tRNA-Lys [K14229]
- ASU32_03790: tRNA-Met [K14230]
- ASU32_15265: tRNA-Met [K14230]
- ASU32_17285: tRNA-Met [K14230]
- ASU32_20065: tRNA-Phe [K14231]
- ASU32_08205: tRNA-Pro [K14232]
- ASU32_12755: tRNA-Pro [K14232]
- ASU32_22365: tRNA-Pro [K14232]
- ASU32_22715: tRNA-Ser [K14233]
- ASU32_22850: tRNA-Ser [K14233]
- ASU32_22940: tRNA-Ser [K14233]
- ASU32_23225: tRNA-Ser [K14233]
- ASU32_03785: tRNA-Thr [K14234]
- ASU32_20775: tRNA-Thr [K14234]
- ASU32_22005: tRNA-Thr [K14234]
- ASU32_03810: tRNA-Trp [K14235]
- ASU32_03780: tRNA-Tyr [K14236]
- ASU32_10260: tRNA-Val [K14237]
- ASU32_10275: tRNA-Val [K14237]
- ASU32_15160: tRNA-Val [K14237]
- ASU32_06275: tRNA-Sec [K14238]
- ASU32_11450: amidase [K01426; EC 3.5.1.4]
